Amino sugar and nucleotide sugar metabolism - Comamonas resistens
KEGG pathway crj00520
Organism: Comamonas resistens (Prokaryotes > Bacteria > Betaproteobacteria > Comamonas)
Genes are placed on KEGG's reference pathway by orthology. The organism may not use every step.
Class: Metabolism > Glycan biosynthesis and metabolism

UDP-MurNAc biosynthesis, Fru-6P => UDP-MurNAc (module M00995, complete in this genome)
(1) D-Fructose 6-phosphate => D-Glucosamine 6-phosphate. L-Glutamine + D-Fructose 6-phosphate <=> L-Glutamate + D-Glucosamine 6-phosphate (R00768, EC 2.6.1.16). Catalysed by glutamine---fructose-6-phosphate transaminase (isomerizing): glmS (QMY55_03040).
(2) D-Glucosamine 6-phosphate <=> alpha-D-Glucosamine 1-phosphate. alpha-D-Glucosamine 1-phosphate <=> D-Glucosamine 6-phosphate (R02060, EC 5.4.2.10). Catalysed by phosphoglucosamine mutase: glmM (QMY55_15655).
(3) alpha-D-Glucosamine 1-phosphate => N-Acetyl-alpha-D-glucosamine 1-phosphate. Acetyl-CoA + alpha-D-Glucosamine 1-phosphate <=> CoA + N-Acetyl-alpha-D-glucosamine 1-phosphate (R05332, EC 2.3.1.157). Catalysed by bifunctional UDP-N-acetylglucosamine pyrophosphorylase / glucosamine-1-phosphate N-acetyltransferase: glmU (QMY55_03020).
(4) N-Acetyl-alpha-D-glucosamine 1-phosphate => UDP-N-acetyl-alpha-D-glucosamine. UTP + N-Acetyl-alpha-D-glucosamine 1-phosphate <=> Diphosphate + UDP-N-acetyl-alpha-D-glucosamine (R00416, EC 2.7.7.23). Catalysed by bifunctional UDP-N-acetylglucosamine pyrophosphorylase / glucosamine-1-phosphate N-acetyltransferase: glmU.
(5) UDP-N-acetyl-alpha-D-glucosamine => UDP-N-acetyl-3-(1-carboxyvinyl)-D-glucosamine. Phosphoenolpyruvate + UDP-N-acetyl-alpha-D-glucosamine <=> UDP-N-acetyl-3-(1-carboxyvinyl)-D-glucosamine + Orthophosphate (R00660, EC 2.5.1.7). Catalysed by UDP-N-acetylglucosamine 1-carboxyvinyltransferase: murA (QMY55_03765).
(6) UDP-N-acetyl-3-(1-carboxyvinyl)-D-glucosamine => UDP-N-acetylmuramate. UDP-N-acetylmuramate + NAD+ <=> UDP-N-acetyl-3-(1-carboxyvinyl)-D-glucosamine + NADH + H+ (R03191, EC 1.3.1.98). Catalysed by UDP-N-acetylmuramate dehydrogenase: murB (QMY55_09615). Alternatively: UDP-N-acetylmuramate + NADP+ <=> UDP-N-acetyl-3-(1-carboxyvinyl)-D-glucosamine + NADPH + H+ (R03192, EC 1.3.1.98). Catalysed by UDP-N-acetylmuramate dehydrogenase: murB.

UDP-MurNAc biosynthesis, anhMurNAc => UDP-MurNAc (module M00996, complete in this genome)
(1) 1,6-Anhydro-N-acetyl-beta-muramate => N-Acetylmuramic acid 6-phosphate. ATP + 1,6-Anhydro-N-acetyl-beta-muramate + H2O <=> ADP + N-Acetylmuramic acid 6-phosphate (R12755, EC 2.7.1.170). Catalysed by anhydro-N-acetylmuramic acid kinase: QMY55_02995.
(2) N-Acetylmuramic acid 6-phosphate => N-Acetylmuramate. N-Acetylmuramic acid 6-phosphate + H2O <=> N-Acetylmuramate + Orthophosphate (R11785, EC 3.1.3.105). Catalysed by N-acetyl-D-muramate 6-phosphate phosphatase: gph (QMY55_07580).
(3) N-Acetylmuramate => N-Acetylmuramic acid alpha-1-phosphate. N-Acetylmuramate + ATP <=> N-Acetylmuramic acid alpha-1-phosphate + ADP (R11024, EC 2.7.1.221). Catalysed by N-acetylmuramate 1-kinase: QMY55_24055.
(4) N-Acetylmuramic acid alpha-1-phosphate => UDP-N-acetylmuramate. N-Acetylmuramic acid alpha-1-phosphate + UTP <=> UDP-N-acetylmuramate + Diphosphate (R11025, EC 2.7.7.99). Catalysed by N-acetyl-alpha-D-muramate 1-phosphate uridylyltransferase: QMY55_23675.

UDP-GlcA/GalA biosynthesis, UDP-Glc => UDP-GlcA => UDP-GalA (module M00999, complete in this genome)
(1) UDP-glucose => UDP-glucuronate. UDP-glucose + H2O + 2 NAD+ <=> UDP-glucuronate + 2 NADH + 2 H+ (R00286, EC 1.1.1.22). Catalysed by UDPglucose 6-dehydrogenase: QMY55_00500.
(2) UDP-glucuronate <=> UDP-D-galacturonate (R01385, EC 5.1.3.6). Catalysed by UDP-glucuronate 4-epimerase: QMY55_00505.

Further reactions
- D-Glucose 1-phosphate <=> UDP-glucose. UTP + D-Glucose 1-phosphate <=> Diphosphate + UDP-glucose (R00289, EC 2.7.7.9). Catalysed by UTP--glucose-1-phosphate uridylyltransferase: galU (QMY55_17660).
- D-Mannose 6-phosphate <=> D-Mannose 1-phosphate (R01818, EC 5.4.2.8). Catalysed by phosphomannomutase: QMY55_11745.
- UDP-glucose <=> UDP-alpha-D-galactose (R00291, EC 5.1.3.2). Catalysed by UDP-glucose 4-epimerase: QMY55_17275, galE (QMY55_20915).
- UDP-N-acetyl-alpha-D-glucosamine <=> UDP-N-acetyl-D-mannosamine (R00420, EC 5.1.3.14). Catalysed by UDP-N-acetylglucosamine 2-epimerase (non-hydrolysing): wecB (QMY55_20825).
- N-Acetyl-D-glucosamine => N-Acetyl-alpha-D-glucosamine 1-phosphate. N-Acetyl-D-glucosamine + ATP <=> N-Acetyl-alpha-D-glucosamine 1-phosphate + ADP (R08968, EC 2.7.1.162, 2.7.1.-). Catalysed by N-acetylmuramate 1-kinase: QMY55_24055.
- Chitobiose => N-Acetyl-D-glucosamine. Chitobiose + H2O <=> 2 N-Acetyl-D-glucosamine (R00022, EC 3.2.1.52). Catalysed by beta-N-acetylhexosaminidase: nagZ (QMY55_05420).
- alpha-D-Glucose 6-phosphate <=> beta-D-Fructose 6-phosphate (R02740, EC 5.3.1.9). Catalysed by glucose-6-phosphate isomerase: pgi (QMY55_03630).
- alpha-D-Glucose 6-phosphate <=> D-Fructose 6-phosphate (R13199, EC 5.3.1.9). Catalysed by glucose-6-phosphate isomerase: pgi.
- D-Mannose => D-Mannose 6-phosphate. Protein N(pi)-phospho-L-histidine + D-Mannose <=> Protein histidine + D-Mannose 6-phosphate (R02630, EC 2.7.1.191). Catalysed by mannose PTS system EIIA component: QMY55_01500.

Other genes on the map
- QMY55_17825: CDP-6-deoxy-delta-3,4-glucoseen reductase [K00523; EC 1.17.1.1]

Modules complete in this genome
- UDP-GlcNAc biosynthesis, prokaryotes, Fru-6P => UDP-GlcNAc (M00909)
- UDP-MurNAc biosynthesis, Fru-6P => UDP-MurNAc (M00995)
- UDP-GlcA/GalA biosynthesis, UDP-Glc => UDP-GlcA => UDP-GalA (M00999)
- UDP-MurNAc biosynthesis, anhMurNAc => UDP-MurNAc (M00996)
